1-deoxy-D-xylulose 5-phosphate biosynthesis in Aureimonas flava

Class: Metabolic intermediate biosynthesis. Proteins placed by automatic annotation (unreviewed entries).

Sub-pathway: 1-deoxy-D-xylulose 5-phosphate from D-glyceraldehyde 3-phosphate and pyruvate
Step 1 of 1: 1-deoxy-D-xylulose-5-phosphate synthase (EC 2.2.1.7). Genes: dxs (D3218_01030, A0A3A1WS27)
  D-glyceraldehyde 3-phosphate + pyruvate + H(+) = 1-deoxy-D-xylulose 5-phosphate + CO2 [RHEA:12605]
